Pathway: Homologous recombination - Taurinivorans muris
KEGG pathway tmur03440
Organism: Taurinivorans muris (Prokaryotes > Bacteria > Thermodesulfobacteriota > Taurinivorans)
Genes are placed on KEGG's reference pathway by orthology. The organism may not use every step.
Class: Genetic Information Processing > Replication and repair

Homologous recombination (HR) is essential for the accurate repair of DNA double-strand breaks (DSBs), potentially lethal lesions. HR takes place in the late S-G2 phase of the cell cycle and involves the generation of a single-stranded region of DNA, followed by strand invasion, formation of a Holliday junction, DNA synthesis using the intact strand as a template, branch migration and resolution. It is investigated that RecA/Rad51 family proteins play a central role. The breast cancer susceptibility protein Brca2 and the RecQ helicase BLM (Bloom syndrome mutated) are tumor suppressors that maintain genome integrity, at least in part, through HR.

Genes
- recJ (JBF11_03995): single-stranded-DNA-specific exonuclease RecJ [K07462; EC 3.1.-.-]
- JBF11_00835: single-stranded DNA-binding protein [K03111]
- recO (JBF11_02330): DNA repair protein RecO [K03584]
- recR (JBF11_06030): recombination protein RecR [K06187]
- recA (JBF11_09915): recombinase RecA [K03553]
- ruvA (JBF11_07835): Holliday junction branch migration protein RuvA [K03550]
- ruvB (JBF11_07840): Holliday junction branch migration DNA helicase RuvB [K03551; EC 5.6.2.4]
- ruvC (JBF11_04140): crossover junction endodeoxyribonuclease RuvC [K01159; EC 3.1.21.10]
- JBF11_04035: ATP-dependent RecD-like DNA helicase [K03581; EC 3.1.11.5]
- dnaE (JBF11_02540): DNA polymerase III subunit alpha [K02337; EC 2.7.7.7]
- JBF11_07595: DNA polymerase III subunit beta [K02338; EC 2.7.7.7]
- dnaX (JBF11_06625): DNA polymerase III subunit gamma/tau [K02343; EC 2.7.7.7]
- JBF11_02505: hypothetical protein [K02340; EC 2.7.7.7]
- JBF11_09240: hypothetical protein [K02341; EC 2.7.7.7]
- JBF11_04560: 3'-5' exoribonuclease [K02342; EC 2.7.7.7]
- priA (JBF11_07280): primosomal protein N' [K04066; EC 5.6.2.4]
